MapMan bin: RNA processing > organelle machinery > plastidial mRNA stabilisation
Species: Coffea canephora
Database: MapMan bin assignment (PLAZA 5.0)
Identifier: 16.11.2
Parent bin: RNA processing > organelle machinery
Child terms with annotated genes: RNA processing > organelle machinery > plastidial mRNA stabilisation > ribonucleoprotein (CP29) (1); RNA processing > organelle machinery > plastidial mRNA stabilisation > ribonucleoprotein (CP31) (1); RNA processing > organelle machinery > plastidial mRNA stabilisation > ribonucleoprotein (CP33a) (1); RNA processing > organelle machinery > plastidial mRNA stabilisation > ribonucleoprotein (CP33b) (1)

RNA processing > organelle machinery > plastidial mRNA stabilisation > ribonucleoprotein (CP29) (1):
- Cc06_g03970

RNA processing > organelle machinery > plastidial mRNA stabilisation > ribonucleoprotein (CP31) (1):
- Cc04_g10930

RNA processing > organelle machinery > plastidial mRNA stabilisation > ribonucleoprotein (CP33a) (1):
Cc06_g06700

RNA processing > organelle machinery > plastidial mRNA stabilisation > ribonucleoprotein (CP33b) (1):
Cc08_g02910
